A KEGG organism pathway
Organism: Streptomyces aquilus (Prokaryotes > Bacteria > Actinomycetota > Streptomyces)
Projected from a reference pathway through KEGG orthologs, so not all of it need apply to this organism.

Reactions:
  L-4-Hydroxyphenylglycine + L-Arginine + L-Serine => Nocardicin G. 5 ATP + 3 L-4-Hydroxyphenylglycine + L-Arginine + L-Serine + H2O <=> 5 AMP + 5 Diphosphate + Nocardicin G + L-4-Hydroxyphenylglycyl-L-arginine (R10880). Catalysed by MbtH protein: EJC51_07350, EJC51_23040, EJC51_45205.
  L-Aspartate => 4-Phospho-L-aspartate. ATP + L-Aspartate <=> ADP + 4-Phospho-L-aspartate (R00480, EC 2.7.2.4). Catalysed by aspartate kinase: EJC51_26695.
  Sulfate => Adenylyl sulfate. ATP + Sulfate <=> Diphosphate + Adenylyl sulfate (R00529, EC 2.7.7.4). Catalysed by sulfate adenylyltransferase subunit 1: EJC51_36625; sulfate adenylyltransferase subunit 2: cysD (EJC51_36630).
  Pyruvate + L-Aspartate 4-semialdehyde => (2S,4S)-4-Hydroxy-2,3,4,5-tetrahydrodipicolinate. L-Aspartate 4-semialdehyde + Pyruvate <=> (2S,4S)-4-Hydroxy-2,3,4,5-tetrahydrodipicolinate + H2O (R10147, EC 4.3.3.7). Catalysed by 4-hydroxy-tetrahydrodipicolinate synthase: EJC51_12615, dapA (EJC51_12745), dapA (EJC51_34795).
  (2S,4S)-4-Hydroxy-2,3,4,5-tetrahydrodipicolinate => 2,3,4,5-Tetrahydrodipicolinate. 2,3,4,5-Tetrahydrodipicolinate + NAD+ + H2O <=> (2S,4S)-4-Hydroxy-2,3,4,5-tetrahydrodipicolinate + NADH + H+ (R04198, EC 1.17.1.8). Catalysed by 4-hydroxy-tetrahydrodipicolinate reductase: EJC51_34770.
  (2S,4S)-4-Hydroxy-2,3,4,5-tetrahydrodipicolinate => 2,3,4,5-Tetrahydrodipicolinate. 2,3,4,5-Tetrahydrodipicolinate + NADP+ + H2O <=> (2S,4S)-4-Hydroxy-2,3,4,5-tetrahydrodipicolinate + NADPH + H+ (R04199, EC 1.17.1.8). Catalysed by 4-hydroxy-tetrahydrodipicolinate reductase: EJC51_34770.
  L-Tyrosine + 4-Hydroxyphenylglyoxylate => L-4-Hydroxyphenylglycine + 3-(4-Hydroxyphenyl)pyruvate. 4-Hydroxyphenylglyoxylate + L-Tyrosine <=> L-4-Hydroxyphenylglycine + 3-(4-Hydroxyphenyl)pyruvate (R06626, EC 2.6.1.103). Catalysed by (S)-3,5-dihydroxyphenylglycine transaminase: EJC51_23020.

Other genes on the map:
  EJC51_17515: aspartate-semialdehyde dehydrogenase [K00133; EC 1.2.1.11]
  EJC51_26700: aspartate-semialdehyde dehydrogenase [K00133; EC 1.2.1.11]

Name of this pathway: Monobactam biosynthesis - Streptomyces aquilus
KEGG pathway saqu00261
Class: Metabolism > Biosynthesis of other secondary metabolites
